Organism: Gossypium hirsutum
Source: MapMan bin assignment (PLAZA 5.0)

Genes assigned to this bin (4):
Gohir.A03G054600, Gohir.A12G190300, Gohir.D03G112233, Gohir.D12G192600

MapMan bin: Protein homeostasis > ubiquitin-proteasome system > ubiquitin-fold protein conjugation > SUMO conjugation (sumoylation) > SUMO activating E1 heterodimer > small component SAE1
Identifier: 19.2.2.2.2.1
Parent bin: Protein homeostasis > ubiquitin-proteasome system > ubiquitin-fold protein conjugation > SUMO conjugation (sumoylation) > SUMO activating E1 heterodimer
